Organism: Malus domestica
Source: MapMan bin assignment (PLAZA 5.0)

Genes assigned to this bin (11):
MD04G1123900, MD04G1191700, MD05G1284100, MD05G1301700, MD05G1301800, MD06G1118500, MD10G1262400, MD10G1280600, MD10G1280700, MD13G1256800, MD14G1126600

MapMan bin: Multi-process regulation > UPR (Unfolded Protein Response) signalling > IRE1-bZIP60 pathway > regulatory mediator (SVB)
Identifier: 27.11.1.3
Parent bin: Multi-process regulation > UPR (Unfolded Protein Response) signalling > IRE1-bZIP60 pathway
